Fructose and mannose metabolism - Agathobaculum sp. NTUH-O15-33
KEGG pathway agat00051
Organism: Agathobaculum sp. NTUH-O15-33 (Prokaryotes > Bacteria > Clostridia > Agathobaculum)
Derived from the reference map by orthology, which does not show that the pathway is active here.
Class: Metabolism > Carbohydrate metabolism

[Reactions]
- D-Fructose 6-phosphate <=> D-Mannose 6-phosphate. D-Mannose 6-phosphate <=> D-Fructose 6-phosphate (R00772, EC 5.3.1.8). Catalysed by mannose-6-phosphate isomerase: RWV98_04305.
- D-Fructose => D-Fructose 6-phosphate. ATP + D-Fructose <=> ADP + D-Fructose 6-phosphate (R00760, EC 2.7.1.4). Catalysed by fructokinase: RWV98_12340.
- D-Fructose 6-phosphate => D-Fructose 1,6-bisphosphate. ATP + D-Fructose 6-phosphate <=> ADP + D-Fructose 1,6-bisphosphate (R00756, EC 2.7.1.11). Catalysed by 6-phosphofructokinase 1: pfkA (RWV98_10730); ATP-dependent phosphofructokinase / diphosphate-dependent phosphofructokinase: RWV98_04325, RWV98_12870, RWV98_18480.
- D-Fructose 1,6-bisphosphate => D-Fructose 6-phosphate. D-Fructose 1,6-bisphosphate + H2O <=> D-Fructose 6-phosphate + Orthophosphate (R00762, EC 3.1.3.11). Catalysed by fructose-1,6-bisphosphatase III: RWV98_04575.
- D-Fructose 6-phosphate <=> D-Fructose 1,6-bisphosphate. Diphosphate + D-Fructose 6-phosphate <=> Orthophosphate + D-Fructose 1,6-bisphosphate (R00764, EC 2.7.1.90). Catalysed by ATP-dependent phosphofructokinase / diphosphate-dependent phosphofructokinase: RWV98_04325, RWV98_12870, RWV98_18480.
- D-Fructose 1,6-bisphosphate <=> D-Glyceraldehyde 3-phosphate. D-Fructose 1,6-bisphosphate <=> Glycerone phosphate + D-Glyceraldehyde 3-phosphate (R01068, EC 4.1.2.13). Catalysed by fructose-bisphosphate aldolase, class II: RWV98_11445, RWV98_12585, fba (RWV98_12865).
- D-Glyceraldehyde 3-phosphate <=> Glycerone phosphate (R01015, EC 5.3.1.1). Catalysed by triosephosphate isomerase (TIM): tpiA (RWV98_03520).
- D-Fructose => D-Fructose 1-phosphate. ATP + D-Fructose <=> ADP + D-Fructose 1-phosphate (R00866, EC 2.7.1.3). Catalysed by ketohexokinase: RWV98_11285.
- D-Fructose 1-phosphate <=> Glycerone phosphate + D-Glyceraldehyde (R02568, EC 4.1.2.13). Catalysed by fructose-bisphosphate aldolase, class II: RWV98_11445, RWV98_12585, fba.
- D-Fructose 1-phosphate => D-Fructose 1,6-bisphosphate. ATP + D-Fructose 1-phosphate <=> ADP + D-Fructose 1,6-bisphosphate (R13203, EC 2.7.1.56). Catalysed by 1-phosphofructokinase: RWV98_01875, pfkB (RWV98_18345).
- D-Sorbitol <=> D-Fructose. D-Sorbitol + NAD+ <=> D-Fructose + NADH + H+ (R00875, EC 1.1.1.14). Catalysed by L-iditol 2-dehydrogenase: RWV98_00995, RWV98_11735, RWV98_12635.
- D-Sorbitol => Sorbitol 6-phosphate. Protein N(pi)-phospho-L-histidine + D-Sorbitol <=> Protein histidine + Sorbitol 6-phosphate (R05820, EC 2.7.1.198). Catalysed by glucitol/sorbitol PTS system EIIA component: RWV98_17215; glucitol/sorbitol PTS system EIIB component: RWV98_17220; glucitol/sorbitol PTS system EIIC component: RWV98_17225.
- D-Allose 6-phosphate <=> D-Allulose 6-phosphate (R09030, EC 5.3.1.6). Catalysed by ribose 5-phosphate isomerase B: rpiB (RWV98_13045).
- Mannitol => D-Mannitol 1-phosphate. Protein N(pi)-phospho-L-histidine + Mannitol <=> Protein histidine + D-Mannitol 1-phosphate (R02704, EC 2.7.1.197). Catalysed by mannitol PTS system EIIA component: RWV98_18550; mannitol PTS system EIICBA or EIICB component: RWV98_18560.
